Arginine and proline metabolism - Streptomyces explomaris
KEGG pathway sexp00330
Organism: Streptomyces explomaris (Prokaryotes > Bacteria > Actinomycetota > Streptomyces)
Derived from the reference map by orthology, which does not show that the pathway is active here.
Only part of this genome's gene assignments is listed here.
Class: Metabolism > Amino acid metabolism

Reactions
* Agmatine => Putrescine. Agmatine + H2O <=> Putrescine + Urea (R01157, EC 3.5.3.11). Catalysed by agmatinase: SLV14_001763.
* N-Acetylputrescine => N4-Acetylaminobutanal. N-Acetylputrescine + H2O + Oxygen <=> N4-Acetylaminobutanal + Ammonia + Hydrogen peroxide (R04025, EC 1.4.3.4). Catalysed by monoamine oxidase: SLV14_000297.
* L-Glutamate => L-Glutamyl 5-phosphate. ATP + L-Glutamate <=> ADP + L-Glutamyl 5-phosphate (R00239, EC 2.7.2.11). Catalysed by glutamate 5-kinase: proB (SLV14_005318).
* L-Ornithine <=> L-Glutamate 5-semialdehyde. L-Ornithine + 2-Oxoglutarate <=> L-Glutamate 5-semialdehyde + L-Glutamate (R00667, EC 2.6.1.13). Catalysed by ornithine--oxo-acid transaminase: rocD (SLV14_002983), rocD (SLV14_003773).
* L-Glutamate 5-semialdehyde => L-Glutamate. L-Glutamate 5-semialdehyde + NADP+ + H2O <=> L-Glutamate + NADPH + H+ (R13148, EC 1.2.1.88). Catalysed by 1-pyrroline-5-carboxylate dehydrogenase: pruA (SLV14_002313).
* L-Glutamate 5-semialdehyde => L-Glutamate. L-Glutamate 5-semialdehyde + NAD+ + H2O <=> L-Glutamate + NADH + H+ (R00245, EC 1.2.1.88). Catalysed by 1-pyrroline-5-carboxylate dehydrogenase: pruA.
* (S)-1-Pyrroline-5-carboxylate => L-Glutamate. (S)-1-Pyrroline-5-carboxylate + NAD+ + 2 H2O <=> L-Glutamate + NADH + H+ (R00707, EC 1.2.1.88). Catalysed by 1-pyrroline-5-carboxylate dehydrogenase: pruA.
* L-4-Hydroxyglutamate semialdehyde => L-erythro-4-Hydroxyglutamate. L-erythro-4-Hydroxyglutamate + NADH + H+ <=> L-4-Hydroxyglutamate semialdehyde + NAD+ + H2O (R05051, EC 1.2.1.88). Catalysed by 1-pyrroline-5-carboxylate dehydrogenase: pruA.
* L-erythro-4-Hydroxyglutamate => (4R)-4-Hydroxy-2-oxoglutarate. L-erythro-4-Hydroxyglutamate + 2-Oxoglutarate <=> (4R)-4-Hydroxy-2-oxoglutarate + L-Glutamate (R05052, EC 2.6.1.1). Catalysed by aspartate aminotransferase: SLV14_004515.
* L-1-Pyrroline-3-hydroxy-5-carboxylate => L-erythro-4-Hydroxyglutamate. L-1-Pyrroline-3-hydroxy-5-carboxylate + NAD+ + 2 H2O <=> L-erythro-4-Hydroxyglutamate + NADH + H+ (R04444, EC 1.2.1.88). Catalysed by 1-pyrroline-5-carboxylate dehydrogenase: pruA.
* L-1-Pyrroline-3-hydroxy-5-carboxylate => L-erythro-4-Hydroxyglutamate. L-1-Pyrroline-3-hydroxy-5-carboxylate + NADP+ + 2 H2O <=> L-erythro-4-Hydroxyglutamate + NADPH + H+ (R04445, EC 1.2.1.88). Catalysed by 1-pyrroline-5-carboxylate dehydrogenase: pruA.

Other genes on the map
* speB (SLV14_005177): guanidinobutyrase / D-arginase [K25365; EC 3.5.3.7, 3.5.3.10]

Modules complete in this genome
* Proline biosynthesis, glutamate => proline (M00015)
* Proline metabolism (M00972)
